L-rhamnose metabolism in Catenovulum maritimum

Class: Carbohydrate metabolism. Proteins placed by automatic annotation (unreviewed entries).

Member: L-rhamnose mutarotase (EC 5.1.3.32). Genes: rhaM (XM47_01970, A0A0J8GVS7)
  alpha-L-rhamnose = beta-L-rhamnose [RHEA:25584]
